A KEGG organism pathway
Organism: Candidatus Micrarchaeum sp. A_DKE (Prokaryotes > Archaea > Microcaldota > Micrarchaeum)
Derived from the reference map by orthology, which does not show that the pathway is active here.
Only part of this genome's gene assignments is listed here.

[Reactions]
  3-(Imidazol-4-yl)-2-oxopropyl phosphate <=> L-Histidinol phosphate. L-Histidinol phosphate + 2-Oxoglutarate <=> 3-(Imidazol-4-yl)-2-oxopropyl phosphate + L-Glutamate (R03243, EC 2.6.1.9). Catalysed by histidinol-phosphate aminotransferase: Micr_00537.

Name of this pathway: Histidine metabolism - Candidatus Micrarchaeum sp. A_DKE
KEGG pathway miy00340
Class: Metabolism > Amino acid metabolism
